Organism: Shouchella clausii DSM 8716, genome GCF_002250115.1 (Bacilli); 5 of 37 orthologous groups of one pathway present.

- MltE, Lytic murein transglycosylase or regulatory protein (may contain LysM/invasin domain), includes type III secretion system proteins IagB/IpgF/YsaH (COG0741): BC8716_RS15050 (WP_094426966.1, 227 aa), BC8716_RS19870 (WP_094428506.1, 238 aa)
- SctL, Flagellar biosynthesis/Type III secretion system stator protein FliH/YscL/OrgB/HrpE, SctL family (COG1317): BC8716_RS16760 (WP_157730474.1, 257 aa)
- SctN, Flagellar biosynthesis/Type III secretion system ATPase FliI/YscN/InvC/EscN, SctN family (COG1157): BC8716_RS16765 (WP_094427543.1, 445 aa)
- SctQ, Flagellar biosynthesis/Type III secretion system protein FliN/YscQ/SpaO/HrcQ, SctQ family (COG1886): BC8716_RS16810 (WP_094427561.1, 395 aa)
- YlqH, Type III secretion system substrate exporter, FlhB-like (COG2257): BC8716_RS16685 (WP_094427521.1, 161 aa)
Not found in this genome: FlgN (COG3418), LcrH (COG6021), LcrQ (COG6030), SctA (COG6009), SctB (COG6010), SctD (COG6011), SctE (COG5613), SctF (COG6012), SctG (COG3126), SctI (COG6013), SctJ (COG4669), SctK (COG6014), SctO (COG6015), SctP (COG6016), SctR (COG4790), SctS (COG4794), SctT (COG4791), SctU (COG4792), SctV (COG4789), SctW (COG6017), SycN (COG6023), TyeA (COG6024), YopE (COG6025), YopH (COG5599), YopM (COG4886), YopP (COG6026), YopR (COG6028), YopT (COG6029), YscB (COG6020), YscE (COG6019), YscG (COG6018), YscX (COG6022)

Pathway or system: Type III secretion system.
